Organism: Asparagus officinalis
Source: MapMan bin assignment (PLAZA 5.0)

Genes assigned to this bin (1):
- evm.TU.AsparagusV1_10.317.V1.1

MapMan bin: Protein homeostasis > ubiquitin-proteasome system > 26S proteasome > 19S regulatory particle > non-ATPase components > regulatory component RPN1
Identifier: 19.2.5.2.2.1
Parent bin: Protein homeostasis > ubiquitin-proteasome system > 26S proteasome > 19S regulatory particle > non-ATPase components
